L-valine biosynthesis in Acinetobacter tandoii DSM 14970 = CIP 107469

Class: Amino-acid biosynthesis. Proteins placed by automatic annotation (unreviewed entries).

Sub-pathway: L-valine from pyruvate
Step 1 of 4: acetolactate synthase (EC 2.2.1.6). Genes: I593_01122 (R9B4P3), I593_01121 (R9B4Q4)
  2 pyruvate + H(+) = (2S)-2-acetolactate + CO2 [RHEA:25249]
Step 2 of 4: ketol-acid reductoisomerase (NADP(+)) (EC 1.1.1.86); ketol-acid reductoisomerase [NAD(P)(+)] (EC 1.1.1.383). Genes: ilvC (I593_01120, R9BAK9)
  (2R)-2,3-dihydroxy-3-methylbutanoate + NADP(+) = (2S)-2-acetolactate + NADPH + H(+) [RHEA:22068]
  (2R,3R)-2,3-dihydroxy-3-methylpentanoate + NADP(+) = (S)-2-ethyl-2-hydroxy-3-oxobutanoate + NADPH + H(+) [RHEA:13493]
Step 3 of 4: dihydroxy-acid dehydratase (EC 4.2.1.9). Genes: ilvD (I593_00561, R9BET0)
  (2R)-2,3-dihydroxy-3-methylbutanoate = 3-methyl-2-oxobutanoate + H2O [RHEA:24809]
  (2R,3R)-2,3-dihydroxy-3-methylpentanoate = (S)-3-methyl-2-oxopentanoate + H2O [RHEA:27694]
Step 3 of 4: dihydroxy-acid dehydratase (EC 4.2.1.9). Genes: ilvD (I593_00562, R9B923)
  (2R,3R)-2,3-dihydroxy-3-methylpentanoate = (S)-3-methyl-2-oxopentanoate + H2O [RHEA:27694]
  (2R)-2,3-dihydroxy-3-methylbutanoate = 3-methyl-2-oxobutanoate + H2O [RHEA:24809]
Step 4 of 4: branched-chain-amino-acid transaminase (EC 2.6.1.42). Genes: ilvE (I593_03194, R9AYA2)
  L-isoleucine + 2-oxoglutarate = (S)-3-methyl-2-oxopentanoate + L-glutamate [RHEA:24801]
  L-valine + 2-oxoglutarate = 3-methyl-2-oxobutanoate + L-glutamate [RHEA:24813]
  L-leucine + 2-oxoglutarate = 4-methyl-2-oxopentanoate + L-glutamate [RHEA:18321]
